Mismatch repair - Corynebacterium falsenii
KEGG pathway cfn03430
Organism: Corynebacterium falsenii (Prokaryotes > Bacteria > Actinomycetota > Corynebacterium)
Derived from the reference map by orthology, which does not show that the pathway is active here.
Class: Genetic Information Processing > Replication and repair

[Genes]
  CFAL_08740: ATP-dependent DNA helicase PcrA [K03657; EC 5.6.2.4]
  CFAL_08805: ATP-dependent DNA helicase [K03657; EC 5.6.2.4]
  CFAL_08815: hypothetical protein [K03657; EC 5.6.2.4]
  CFAL_08055: exodeoxyribonuclease VII large subunit [K03601; EC 3.1.11.6]
  CFAL_08060: exodeoxyribonuclease VII [K03602; EC 3.1.11.6]
  CFAL_03155: single-stranded DNA-binding protein [K03111]
  CFAL_03695: single-stranded DNA-binding protein [K03111]
  CFAL_11620: single-stranded DNA-binding protein [K03111]
  CFAL_04505: DNA polymerase III subunit alpha [K02337; EC 2.7.7.7]
  CFAL_00010: DNA polymerase III subunit beta [K02338; EC 2.7.7.7]
  CFAL_11230: DNA polymerase III subunit gamma/tau [K02343; EC 2.7.7.7]
  CFAL_03360: hypothetical protein [K02340; EC 2.7.7.7]
  CFAL_10960: DNA polymerase III subunit delta' [K02341; EC 2.7.7.7]
  CFAL_04265: exonuclease [K02342; EC 2.7.7.7]
  CFAL_06955: DNA polymerase III subunit epsilon [K02342; EC 2.7.7.7]
  CFAL_07170: DNA polymerase III subunit epsilon [K02342; EC 2.7.7.7]
  CFAL_11200: DNA polymerase III subunit epsilon [K02342; EC 2.7.7.7]
